# Bacterial secretion system - Shewanella khirikhana
KEGG pathway skh03070
Organism: Shewanella khirikhana (Prokaryotes > Bacteria > other Gammaproteobacteria > Shewanella)
Projected from a reference pathway through KEGG orthologs, so not all of it need apply to this organism.
Class: Environmental Information Processing > Membrane transport

Genes
* tolC (STH12_02967): Outer membrane protein TolC precursor [K12340]
* STH12_03094: Outer membrane efflux protein [K12340]
* pulD (STH12_03855): Type II secretion system protein [K02453]
* precursor: general secretion pathway protein D [K02453]
* epsC (STH12_03854): Type II secretion system protein [K02452]
